Purine metabolism in Natranaerobius thermophilus JW NM WN LF
Subsystem of EMBL GEMs Natranaerobius thermophilus JW NM WN LF, a genome-scale metabolic model of Natranaerobius thermophilus JW NM WN LF. It holds 3 reactions and 2 genes.
The model file names no subsystems; reactions are grouped by the subsystem or pathway that their identifiers have in BiGG, VMH, KEGG or MetaCyc, so a group may be only a fragment of its pathway.

1. Deoxyadenosine kinase, EC 2.7.1.76
   ATP + Deoxyadenosine -> ADP + DAMP + H+  (cytosol)
   Genes: WP_012447155.1

2. Deoxyguanosine kinase, EC 2.7.1.113, 2.7.1.145, 2.7.1.74
   ATP + Deoxyguanosine -> ADP + DGMP + H+  (cytosol)
   Genes: WP_012447155.1

3. Nucleoside diphosphate kinase  ATPIDP, EC 2.7.4.6
   ATP + IDP -> ADP + ITP  (cytosol)
   Genes: WP_012448048.1